Organism: Leptobrachium leishanense. Proteins placed by automatic annotation (unreviewed entries).

Sub-pathway: (N(omega)-L-arginino)succinate from L-aspartate and L-citrulline
Step 1 of 1: argininosuccinate synthase (EC 6.3.4.5). Genes: ASS1 (A0A8C5QA75)
  L-citrulline + L-aspartate + ATP = 2-(N(omega)-L-arginino)succinate + AMP + diphosphate + H(+) [RHEA:10932]

Sub-pathway: L-ornithine and urea from L-arginine
Step 1 of 1: arginase (EC 3.5.3.1). Genes: ARG1 (A0A8C5M952), ARG2 (A0A8C5R5U6)
  L-arginine + H2O = urea + L-ornithine [RHEA:20569]

Not placed at a step:
Other members. Genes: OTC (A0A8C5LX88)

Pathway: urea cycle (nitrogen metabolism) in Leptobrachium leishanense.
